L-threonine biosynthesis in Ligilactobacillus agilis DSM 20509

Class: Amino-acid biosynthesis. Proteins placed by automatic annotation (unreviewed entries).

Sub-pathway: L-threonine from L-aspartate
Step 1 of 5: aspartate kinase (EC 2.7.2.4). Genes: FC14_GL001587 (A0A0R2AC48), FC14_GL001590 (A0A0R2AKA8)
  L-aspartate + ATP = 4-phospho-L-aspartate + ADP [RHEA:23776]
Step 3 of 5: homoserine dehydrogenase (EC 1.1.1.3). Genes: FC14_GL000241 (A0A0R2AIX3)
  L-homoserine + NADP(+) = L-aspartate 4-semialdehyde + NADPH + H(+) [RHEA:15761]
Step 4 of 5: homoserine kinase (EC 2.7.1.39). Genes: thrB (FC14_GL000242, A0A0R2A9I2)
  L-homoserine + ATP = O-phospho-L-homoserine + ADP + H(+) [RHEA:13985]
